MYB63 targets
Arabidopsis thaliana, PlantRegMap

Transcription factor gene: AT1G79180

Targets with a motif in open or footprinted chromatin (382):
DHNAT1, SHR, ADK1, 4CL5, AT1G24600, PUB13, AT5G03510, AT5G47030, SK2, FQR1, AT2G44730, GASA1, AT1G72810, AT1G25510, AT5G14160, ULI3, 4CL1, AT1G20950, AT1G69050, VSR7, AKN2, AT1G52565, AT1G71691, MLS, AT5G08750,
AT3G61550, GLDP2, HHP3, AT5G45410, AT4G24780, AT1G13640, AT2G45290, AT3G17680, WRKY29, PAL1, AT5G59000, TIM, AT3G50210, AT5G42770, AT1G68650, AT5G42620, KCS10, AT5G14980, FMO GS-OX3, CBR, SPL7, FLA9, AT4G20325, AT1G68860, TRZ3,
AT1G29700, AT1G02180, MTHFR1, PLAT1, BGLU46, AT4G22110, AT5G58150, AT2G31790, AT4G39970, AT1G58170, AT2G43210, AT5G24760, CRF1, AT1G22065, AT2G44300, AT3G11580, YLS5, ATN1, SBT1.3, AT3G02910, AT1G12211, CCR1, AT2G42690, AT4G38250, UAP56b,
PTI1-4, ddf2, ACLA-3, AT5G23920, OASB, pPLAIIIbeta, AT5G66590, AT1G12000, AT5G47260, FTSH1, PyrD, AT1G73110, GA3OX1, AT1G09500, ATAF1, AT4G24160, AT1G29880, AT3G60810, AT3G01810, AT2G40925, AT3G57440, MAT3, KTI1, PHT4;2, AT3G09080,
AT3G03550, AT5G10750, SOT17, AT5G46810, bZIP58, RAT5, AT4G39930, AT1G47530, AT5G53990, PRA1.A2, AT5G17010, AT4G15010, SAPX, AT4G33920, AT4G19150, AT3G13686, MIR165a, AT4G39235, TPX1, AT5G44530, AT3G14840, CB5-B, GSR 1, STZ, AT3G05050,
AT1G47480, MAP3KA, AT1G09490, AT1G04300, ATRAD17, MEE32, BAT5, AT3G09085, RIP3, CCoAOMT1, AT3G11640, AT5G66053, GSTF10, AT2G36690, VAD1, AT1G16650, AT2G38780, SOS4, CYP705A1, AT2G05540, AT1G18735, BOU, ADT4, AT4G38670, AT1G61430,
AT1G51440, IAA10, AT3G48450, AT2G44304, AT2G45300, AT5G22200, PRA1.G2, AT4G20100, AT1G07760, AT5G14150, AT1G20770, PHT2;1, AT5G57950, AT2G45040, PSAT, PSP, UGT74D1, AT5G05985, AT3G27570, AT3G13070, EIF4B2, OPS, AT4G27450, AT2G03370, AT3G53810,
CYP86B1, AT5G45650, PSK2, AT5G20700, ZAT, PMSR2, MYB7, FIP2, AT4G00305, RLP36, GH9B5, AT1G02190, PYD1, AT2G43390, AT1G27850, DGL1, AT4G13630, MIR171c, AT2G32280, AT5G63820, GolS1, PERK14, AT5G66120, AT4G18340, AT4G39530,
PUP8, AAT1, AT5G42830, AT5G56890, HSP23.6-MITO, AT5G15880, HB18, AT1G04360, AT4G16380, DSK2, RBOHA, UGT71C4, AT4G15020, GSTU20, AT4G34215, CAC3, WRKY67, PCME, AT1G64850, PP2A-2, AT1G28400, MTO3, AT5G58570, PEPR1, GSH2,
TUB5, AT4G33666, NF-YC4, AT3G63020, AT2G44310, SAUL1, LAX3, C4H, AT5G23280, AT3G48180, bZIP6, AT4G11730, AT5G10160, AT4G17670, PAL2, VRN1, AT5G66490, IAA13, SMT1, MYB4, NTT1, AT1G75190, AT2G35120, AT1G35220, iqd17,
CYP98A3, AT1G60525, G6PD4, RD28, AT3G22600, AT3G17998, AT5G50020, SIGA, AT3G57480, XPL1, AT4G16830, AT2G42700, AT1G72200, AT1G66780, GLC, AT5G06360, RS41, AT5G48640, AT3G61750, AT5G47250, EDA9, AT5G63300, RWA4, HCT, AT4G13110,
AT5G65533, PUR ALPHA-1, AT5G42250, AT3G03150, FAD7, CIPK13, ETFQO, AT5G36230, AT3G09980, AT5G63480, NDC1, cpHsc70-2, AT3G11210, CYP71B13, ENO1, ADT6, LTP5, AT1G06550, GLDP1, CKB4, CIPK4, AT3G11165, AT1G05136, AT5G14011, AT3G21781,
AT5G20200, CP12-3, RALF23, TSA1, AT1G44920, CRK34, NAC071, AT5G07400, AT5G65660, DFR, AT3G61690, AT1G11440, AT1G28680, AT2G42320, AT2G32090, HSFA3, AT5G48760, AT4G39230, AT2G43500, AT1G75160, ATS1, AT1G28815, AT1G66820, CSLE1, AT5G24810,
WRKY46, AT2G38025, AT1G22440, AT1G77400, AT5G58800, AT1G02030, AT3G09730, AT4G38940, AT3G06390, AT1G76460, AT4G28330, RALFL32, AT1G29710, IMS1, ADT5, AT1G07100, VTC5, AT2G32320, LPLAT1, PYL2, EMB1144, AT5G42110, AT1G78995, AT1G11230, HAT22,
AT3G03160, FKF1, CNGC19, AT3G60805, AT1G61050, AT2G47370, XTR6, CGL1, AT2G42360, NP3, ATAN11, AT1G28610, AT3G09720, AT2G25520, AT3G54500, AT2G43760, AT4G10940, AT1G06560, CRT1b, SOT16, AT4G18660, ATML1, AT1G75180, AT1G12650, MTHFR2,
FBA8, AT1G75150, ADC1, GHS1, BGLU6, AT3G49790, SKD1
